Aminoacyl-tRNA synthetases in Natranaeroarchaeum sulfidigenes AArc-S

Genome GCF_017094485.1 (Euryarchaeota); 21 of 26 orthologous groups present.

- AlaS, Alanyl-tRNA synthetase (COG0013; EC 6.1.1.7): AArcS_RS01740 (WP_238478704.1, 925 aa)
- AsnS, Aspartyl/asparaginyl-tRNA synthetase (COG0017; EC 6.1.1.22): AArcS_RS13130 (WP_238477873.1, 433 aa)
- ArgS, Arginyl-tRNA synthetase (COG0018; EC 6.1.1.19): AArcS_RS15025 (WP_238478229.1, 585 aa)
- CysS, Cysteinyl-tRNA synthetase (COG0215; EC 6.1.1.16): AArcS_RS04225 (WP_238479175.1, 479 aa)
- GatA, Asp-tRNAAsn/Glu-tRNAGln amidotransferase A subunit or related amidase (COG0154; EC 6.3.5.7): AArcS_RS04475 (WP_238479238.1, 421 aa)
- GatB, Asp-tRNAAsn/Glu-tRNAGln amidotransferase B subunit (COG0064): AArcS_RS10190 (WP_238477310.1, 494 aa)
- GatC, Asp-tRNAAsn/Glu-tRNAGln amidotransferase C subunit (COG0721): AArcS_RS04480 (WP_238479239.1, 92 aa)
- GRS1, Glycyl-tRNA synthetase (COG0423; EC 6.1.1.14): AArcS_RS00580 (WP_238478490.1, 578 aa)
- HisS, Histidyl-tRNA synthetase (COG0124; EC 6.1.1.21): AArcS_RS00870 (WP_238478546.1, 434 aa)
- IleS, Isoleucyl-tRNA synthetase (COG0060; EC 6.1.1.5): AArcS_RS15580 (WP_238478337.1, 1065 aa)
- LeuS, Leucyl-tRNA synthetase (COG0495; EC 6.1.1.4): AArcS_RS15440 (WP_238478311.1, 951 aa)
- LysS, Lysyl-tRNA synthetase (class I) (COG1384; EC 6.1.1.6): AArcS_RS15195 (WP_238478263.1, 578 aa)
- MetG, Methionyl-tRNA synthetase (COG0143; EC 6.1.1.10): AArcS_RS13155 (WP_238477878.1, 697 aa)
- PheS, Phenylalanyl-tRNA synthetase alpha subunit (COG0016; EC 6.1.1.20): AArcS_RS00965 (WP_238478564.1, 503 aa)
- PheT, Phenylalanyl-tRNA synthetase beta subunit (COG0072; EC 6.1.1.20): AArcS_RS00970 (WP_238478565.1, 575 aa)
- ProS, Prolyl-tRNA synthetase (COG0442; EC 6.1.1.15): AArcS_RS12320 (WP_238477716.1, 483 aa)
- SerS, Seryl-tRNA synthetase (COG0172; EC 6.1.1.11): AArcS_RS12375 (WP_238477727.1, 460 aa)
- TrpS, Tryptophanyl-tRNA synthetase (COG0180; EC 6.1.1.2): AArcS_RS00950 (WP_238478561.1, 548 aa)
- TyrS, Tyrosyl-tRNA synthetase (COG0162; EC 6.1.1.1): AArcS_RS06855 (WP_238479739.1, 331 aa)
- ThrS, Threonyl-tRNA synthetase (COG0441; EC 6.1.1.3): AArcS_RS02150 (WP_238478782.1, 649 aa), AArcS_RS14900 (WP_238478204.1, 575 aa)
- ValS, Valyl-tRNA synthetase (COG0525; EC 6.1.1.9): AArcS_RS13555 (WP_238477955.1, 886 aa)
Not found in this genome: AspS (COG0173), GlyS (COG0751), GlyQ (COG0752), LysU (COG1190), SepRS (COG2024)
